# Methane metabolism - Auritidibacter ignavus
KEGG pathway aig00680
Organism: Auritidibacter ignavus (Prokaryotes > Bacteria > Actinomycetota > Auritidibacter)
Genes are placed on KEGG's reference pathway by orthology. The organism may not use every step.
Only part of this genome's gene assignments is listed here.
Class: Metabolism > Energy metabolism

Serine biosynthesis, glycerate-3P => serine (module M00020, complete in this genome)
1) 3-Phospho-D-glycerate => 3-Phosphonooxypyruvate. 3-Phospho-D-glycerate + NAD+ <=> 3-Phosphonooxypyruvate + NADH + H+ (R01513, EC 1.1.1.95). Catalysed by D-3-phosphoglycerate dehydrogenase / 2-oxoglutarate reductase: serA (QDX25_01255).
2) 3-Phosphonooxypyruvate => O-Phospho-L-serine. O-Phospho-L-serine + 2-Oxoglutarate <=> 3-Phosphonooxypyruvate + L-Glutamate (R04173, EC 2.6.1.52). Catalysed by phosphoserine aminotransferase: serC (QDX25_06800).
3) O-Phospho-L-serine => L-Serine. O-Phospho-L-serine + H2O <=> L-Serine + Orthophosphate (R00582, EC 3.1.3.3). Catalysed by phosphoserine phosphatase: serB (QDX25_02745).

Formaldehyde assimilation, ribulose monophosphate pathway (module M00345, partly present)
1) D-Ribulose 5-phosphate + Formaldehyde => D-arabino-Hex-3-ulose 6-phosphate. Reaction R05338.
2) D-arabino-Hex-3-ulose 6-phosphate => D-Fructose 6-phosphate. Reaction R05339.
3) D-Fructose 6-phosphate => D-Fructose 1,6-bisphosphate. ATP + D-Fructose 6-phosphate <=> ADP + D-Fructose 1,6-bisphosphate (R00756, EC 2.7.1.11). Catalysed by ATP-dependent phosphofructokinase / diphosphate-dependent phosphofructokinase: QDX25_12190.
4) D-Fructose 1,6-bisphosphate <=> D-Glyceraldehyde 3-phosphate. D-Fructose 1,6-bisphosphate <=> Glycerone phosphate + D-Glyceraldehyde 3-phosphate (R01068, EC 4.1.2.13). Catalysed by fructose-bisphosphate aldolase, class II: fbaA (QDX25_08110).

Further reactions
* Glycine => L-Serine. 5,10-Methylenetetrahydrofolate + Glycine + H2O <=> Tetrahydrofolate + L-Serine (R00945, EC 2.1.2.1). Catalysed by glycine hydroxymethyltransferase: glyA (QDX25_06590).
* 2-Phospho-D-glycerate <=> Phosphoenolpyruvate. 2-Phospho-D-glycerate <=> Phosphoenolpyruvate + H2O (R00658, EC 4.2.1.11). Catalysed by enolase 1/2/3: eno (QDX25_06280).
* Acetate <=> Acetyl phosphate. ATP + Acetate <=> ADP + Acetyl phosphate (R00315, EC 2.7.2.1). Catalysed by acetate kinase: QDX25_08360.
* Acetyl phosphate <=> Acetyl-CoA. Acetyl-CoA + Orthophosphate <=> CoA + Acetyl phosphate (R00230, EC 2.3.1.8). Catalysed by phosphate acetyltransferase: pta (QDX25_08355).
* Acetate <=> Acetyl-CoA. ATP + Acetate + CoA <=> AMP + Diphosphate + Acetyl-CoA (R00235, EC 6.2.1.1). Catalysed by acetyl-CoA synthetase: QDX25_05380, QDX25_05395, acs (QDX25_07855).
* D-Fructose 1,6-bisphosphate => D-Fructose 6-phosphate. D-Fructose 1,6-bisphosphate + H2O <=> D-Fructose 6-phosphate + Orthophosphate (R00762, EC 3.1.3.11). Catalysed by fructose-1,6-bisphosphatase II: glpX (QDX25_06155).
* L-Serine => 5,10-Methylenetetrahydromethanopterin. L-Serine + 5,6,7,8-Tetrahydromethanopterin <=> 5,10-Methylenetetrahydromethanopterin + Glycine + H2O (R09099, EC 2.1.2.1). Catalysed by glycine hydroxymethyltransferase: glyA.
* 2-Phospho-D-glycerate <=> 3-Phospho-D-glycerate (R01518, EC 5.4.2.11). Catalysed by 2,3-bisphosphoglycerate-dependent phosphoglycerate mutase: QDX25_07035.
* Formate => CO2. Formate + NAD+ <=> H+ + CO2 + NADH (R00519, EC 1.17.1.9). Catalysed by formate dehydrogenase: QDX25_04500.
* Pyruvate => Phosphoenolpyruvate. ATP + Pyruvate + H2O <=> AMP + Phosphoenolpyruvate + Orthophosphate (R00199, EC 2.7.9.2). Catalysed by pyruvate, water dikinase: QDX25_05800.

Modules complete in this genome
* Serine biosynthesis, glycerate-3P => serine (M00020)
